A KEGG organism pathway
Organism: Camelus ferus (Wild Bactrian camel) (Eukaryotes > Animals > Mammals > Artiodactyla)
Genes are placed on KEGG's reference pathway by orthology. The organism may not use every step.

Interactions and regulation (reference wiring, genes placed by orthology):
  APAF1 activates CASP9.
  CASP9 activates CASP3.
  CASP1 activates BID.
  TARDBP inhibits ND1 group (ND1, ND2, ND3, ND4, ND4L, ND5, ND6, NDUFV1, NDUFV2, NDUFV3, NDUFA1, NDUFA2, NDUFA3, COXFA4L2, COXFA4, NDUFA5, NDUFA6, NDUFA7, NDUFA8, NDUFA9, NDUFA10, NDUFAB1, NDUFA11, NDUFA12, NDUFA13, NDUFB1, NDUFB2, NDUFB3, NDUFB4, NDUFB5, NDUFB6, NDUFB7, NDUFB8, NDUFB9, NDUFB10, NDUFS1, NDUFS2, NDUFS3, NDUFS4, NDUFS5, NDUFS6, NDUFS7, NDUFS8, NDUFC1, NDUFC2, 102510141 [NDUFV3], 102520409 [NDUFA12], 116664480 [NDUFB1], 116666587 [NDUFB1]).
  BCL2L1 has lost its interaction with 102524306 [CYC]/116663281 [CYC]/116663681 [CYC].
  102524306 [CYC]/116663281 [CYC]/116663681 [CYC] activates CASP9.
  102512073 [BAX] indirectly activates 102524306 [CYC]/116663281 [CYC]/116663681 [CYC].
  BAD indirectly activates 102524306 [CYC]/116663281 [CYC]/116663681 [CYC].
  BCL2 binds SOD1/102504600 [SOD1].
  SOD1/102504600 [SOD1] activates Superoxide/Hydrogen peroxide/Peroxynitrite.
  SOD1/102504600 [SOD1] inhibits BCL2, TOMM40/TOMM40L and VDAC1/116669325 [VDAC1].
  SOD1/102504600 [SOD1] indirectly inhibits SDHA group (SDHA, SDHB, SDHC, SDHD) and COX3 group (COX3, COX1, COX2, COX7A2L, 102504739 [COX4], 102506135 [COX4], 102514933 [COX4], 102506544 [COX5A], 102524231 [COX5B], 102515110 [COX5B], 102517088 [COX6A], 102512681 [COX6A], 102511501 [COX6A], 102506051 [COX6B], 116666021 [COX6B], 102514870 [COX6C], 102509827 [COX7A], 102511089 [COX7A], 102509421 [COX7B], 102506447 [COX7B], 116662174 [COX7C], 116666513 [COX8]).
  Superoxide/Hydrogen peroxide/Peroxynitrite inhibits SLC1A2.
  BCL2 has lost its interaction with 102524306 [CYC]/116663281 [CYC]/116663681 [CYC].
  ALS2 binds RAC1.
  ALS2 has lost its interaction with RAB5A.
  NOS2 activates Nitric oxide.
  PINK1 activates PRKN.
  The complex of TBK1 + TANK activates SMCR8 by phosphorylation.
  The complex of TBK1 + TANK has lost its interaction with OPTN and SQSTM1.
  SQSTM1 has lost its interaction with MAP1LC3B/MAP1LC3A.
  OPTN has lost its interaction with MAP1LC3B/MAP1LC3A.
  MTOR inhibits the complex of ULK1/ULK2 + ATG13 + RB1CC1 + ATG101 by phosphorylation.
  The complex of C9orf72 + WDR41 + SMCR8 activates RAB8A/RAB39B.
  RAB1A has lost its interaction with C9orf72.
  C9orf72 has lost its interaction with the complex of ULK1/ULK2 + ATG13 + RB1CC1 + ATG101.
  AMBRA1 activates the complex of BECN1/BECN2 + PIK3R4 + NRBF2 + PIK3C3 + ATG14 by phosphorylation.
  The complex of BECN1/BECN2 + PIK3R4 + NRBF2 + PIK3C3 + ATG14 activates 1-Phosphatidyl-1D-myo-inositol 3-phosphate.
  1-Phosphatidyl-1D-myo-inositol 3-phosphate activates WIPI2/WIPI1.
  ATG2B/ATG2A binds WIPI2/WIPI1.
  SOD1/102504600 [SOD1] inhibits the complex of PSMA6 group (PSMA6, PSMA2, PSMA4, PSMA7, PSMA8, PSMA5, PSMA1, PSMA3, PSMB6, PSMB7, PSMB3, PSMB2, PSMB5, PSMB1, PSMB4, 102513698 [PSMA1]) + PSMC2 group (PSMC2, PSMC1, PSMC4, PSMC6, PSMC3, PSMC5, PSMD2, PSMD1, PSMD3, PSMD9, PSMD12, PSMD11, PSMD6, PSMD7, PSMD13, PSMD4, PSMD14, PSMD8, ADRM1, SEM1, 102517207 [PSMD8]) by phosphorylation.
  SOD1/102504600 [SOD1] has lost its interaction with PPP3CB group (PPP3CB, PPP3CC, PPP3CA, PPP3R2, PPP3R1).
  SOD1/102504600 [SOD1] inhibits DERL1.
  PPP3CB group has lost its interaction with TARDBP.
  TARDBP indirectly inhibits the complex of PSMA6 group + PSMC2 group.
  The complex of ULK1/ULK2 + ATG13 + ATG101 activates the complex of BECN1/BECN2 + PIK3R4 + NRBF2 + PIK3C3 + ATG14 by phosphorylation.
  NCBP1 binds RNA.
  NXF1 group (NXF1, 102516338 [NXF], 102514126 [NXF], 116662257 [NXF]) binds RNA.
  ALYREF binds RNA.
  NXT1/NXT2 binds RNA.
  SRSF3/SRSF7 binds RNA.
  The complex of PRKN + HDAC6 activates TARDBP by ubiquitination.
  TARDBP has lost its interaction with RNA.
  FUS has lost its interaction with RNA.
  ATXN2/ATXN2L has lost its interaction with RNA.
  HNRNPA1 group (HNRNPA1, HNRNPA3, HNRNPA2B1, 102510499 [HNRNPA2B1], 102522398 [HNRNPA2B1]) has lost its interaction with RNA.
  L-Glutamate activates GRIA1 group (GRIA1, GRIA2, GRIN1, GRIN2A, GRIN2B, GRIN2C, GRIN2D).
  SOD1/102504600 [SOD1] inhibits HSPA5 by phosphorylation.
  HSPA5 inhibits ATF6, ERN1 and EIF2AK3 by phosphorylation.
  ERN1 activates XBP1 and TRAF2.
  TRAF2 activates MAP3K5.
  ATF6 induces expression of DDIT3.
  EIF2AK3 activates EIF2S1.
  EIF2S1 activates ATF4.
  ATF4 induces expression of DDIT3.
  CHCHD10 has lost its interaction with TARDBP.
  VAPB inhibits ATF6 by phosphorylation.
  TNF activates TNFRSF1A/TNFRSF1B.
  TNFRSF1A/TNFRSF1B activates DAXX.
  DAXX activates MAP3K5.
  MAP3K5 activates MAP2K3 and MAP2K6 by phosphorylation.
  MAP2K6 activates MAPK12 group (MAPK12, MAPK11, MAPK13, MAPK14) by phosphorylation.
  MAPK12 group phosphorylates NEFL, NEFM and NEFH.
  NEFH inhibits KIF5A group (KIF5A, KIF5B, KIF5C, KLC2, KLC1, KLC3, KLC4).
  NEFM inhibits KIF5A group.
  NEFL inhibits KIF5A group.
  MAP2K3 activates MAPK12 group by phosphorylation.
  NOS1 activates Nitric oxide.
  NRG1 group (NRG1, NRG2, NRG3, NRG4) has lost its interaction with ERBB4.
  Copper activates SOD1/102504600 [SOD1].
  SOD1/102504600 [SOD1] activates Hydrogen peroxide.
  GPX2 group (GPX2, GPX3, GPX1, GPX7, GPX8, GPX6, 102517908 [gpx]) activates H2O.
  CAT activates H2O.
  SOD1/102504600 [SOD1] activates Hydroxyl radical.
  Hydroxyl radical inhibits NEFL, NEFM and NEFH.
  SOD1/102504600 [SOD1] inhibits NEFL.
  PRPH binds NEFL, NEFM and NEFH.
  SOD1/102504600 [SOD1] inhibits the complex of HAP1 + DCTN1 group (DCTN1, DCTN2, DCTN3, DCTN4, DCTN5, DCTN6, ACTR1B, ACTR1A, ACTR10) + DNAH7 group (DNAH7, DNAH5, DNAH6, DNAH9, DNAH12, DNAH8, DNAH10, DNAH17, DNAH14, DNAH2, DNAH3, DNAH1, DNAH11, DNALI1, DNAI1, DNAI2, DNAL1, DNAL4).

Genes:
  TP53 (102524476): cellular tumor antigen p53 [K04451]
  CASP1 (102514999): caspase-1 [K01370; EC 3.4.22.36]
  BID (102522363): BH3-interacting domain death agonist isoform X1 [K04726]
  BCL2 (102518434): apoptosis regulator Bcl-2 isoform X1 [K02161]
  BCL2L1 (102504996): bcl-2-like protein 1 isoform X2 [K04570]
  102512073: ferritin light chain isoform X1 [K02159]
  BAD (102523295): bcl2-associated agonist of cell death isoform X2 [K02158]
  APAF1 (102516966): apoptotic protease-activating factor 1 isoform X3 [K02084]
  102524306: cytochrome c [K08738]
  116663281: cytochrome c [K08738]
  116663681: cytochrome c [K08738]
  CASP9 (102519816): caspase-9 isoform X1 [K04399; EC 3.4.22.62]
  CASP3 (102520133): caspase-3 [K02187; EC 3.4.22.56]
  SOD1 (102505386): superoxide dismutase [Cu-Zn] [K04565; EC 1.15.1.1]
  102504600: LOW QUALITY PROTEIN: superoxide dismutase [Cu-Zn]-like [K04565; EC 1.15.1.1]
  ND1 (5326219): NADH dehydrogenase subunit 1 [K03878; EC 7.1.1.2]
  ND2 (5326218): NADH dehydrogenase subunit 2 [K03879; EC 7.1.1.2]
  ND3 (5326226): NADH dehydrogenase subunit 3 [K03880; EC 7.1.1.2]
  ND4 (5326228): NADH dehydrogenase subunit 4 [K03881; EC 7.1.1.2]
  ND4L (5326227): NADH dehydrogenase subunit 4L [K03882; EC 7.1.1.2]
  ND5 (5326229): NADH dehydrogenase subunit 5 [K03883; EC 7.1.1.2]
  ND6 (5326221): NADH dehydrogenase subunit 6 [K03884; EC 7.1.1.2]
  NDUFV1 (102519984): NADH dehydrogenase [ubiquinone] flavoprotein 1, mitochondrial [K03942; EC 7.1.1.2]
  NDUFV2 (102522489): NADH dehydrogenase [ubiquinone] flavoprotein 2, mitochondrial [K03943; EC 7.1.1.2]
  NDUFV3 (102521191): NADH dehydrogenase [ubiquinone] flavoprotein 3, mitochondrial isoform X1 [K03944]
  102510141: NADH dehydrogenase (ubiquinone) flavoprotein 3 [K03944]
  NDUFA1 (116662114): NADH dehydrogenase [ubiquinone] 1 alpha subcomplex subunit 1 [K03945]
  NDUFA2 (102523341): NADH dehydrogenase [ubiquinone] 1 alpha subcomplex subunit 2 [K03946]
  NDUFA3 (102515191): NADH dehydrogenase [ubiquinone] 1 alpha subcomplex subunit 3 [K03947]
  COXFA4L2 (102515165): NADH dehydrogenase [ubiquinone] 1 alpha subcomplex subunit 4-like 2 [K03948]
  COXFA4 (102516214): cytochrome c oxidase subunit NDUFA4 [K03948]
  NDUFA5 (102523689): NADH dehydrogenase [ubiquinone] 1 alpha subcomplex subunit 5 [K03949]
  NDUFA6 (102510956): NADH dehydrogenase [ubiquinone] 1 alpha subcomplex subunit 6 [K03950]
  NDUFA7 (102512695): NADH dehydrogenase [ubiquinone] 1 alpha subcomplex subunit 7 [K03951]
  NDUFA8 (102505652): NADH dehydrogenase [ubiquinone] 1 alpha subcomplex subunit 8 isoform X1 [K03952]
  NDUFA9 (102510326): NADH dehydrogenase [ubiquinone] 1 alpha subcomplex subunit 9, mitochondrial [K03953]
  NDUFA10 (102509936): NADH dehydrogenase [ubiquinone] 1 alpha subcomplex subunit 10, mitochondrial isoform X1 [K03954]
  NDUFAB1 (102512974): acyl carrier protein, mitochondrial [K03955]
  NDUFA11 (102504715): NADH dehydrogenase [ubiquinone] 1 alpha subcomplex subunit 11 [K03956]
  NDUFA12 (102518907): NADH dehydrogenase [ubiquinone] 1 alpha subcomplex subunit 12 [K11352]
  102520409: NADH dehydrogenase (ubiquinone) 1 alpha subcomplex subunit 12 [K11352]
  NDUFA13 (102503878): NADH dehydrogenase [ubiquinone] 1 alpha subcomplex subunit 13 [K11353]
  NDUFB1 (102511004): NADH dehydrogenase [ubiquinone] 1 beta subcomplex subunit 1 [K03957]
  116664480: NADH dehydrogenase (ubiquinone) 1 beta subcomplex subunit 1 [K03957]
  116666587: NADH dehydrogenase (ubiquinone) 1 beta subcomplex subunit 1 [K03957]
  NDUFB2 (102523839): NADH dehydrogenase [ubiquinone] 1 beta subcomplex subunit 2, mitochondrial [K03958]
  NDUFB3 (102508877): NADH dehydrogenase [ubiquinone] 1 beta subcomplex subunit 3 [K03959]
  NDUFB4 (102506336): NADH dehydrogenase [ubiquinone] 1 beta subcomplex subunit 4 [K03960]
  NDUFB5 (102521082): NADH dehydrogenase [ubiquinone] 1 beta subcomplex subunit 5, mitochondrial [K03961]
  NDUFB6 (102504305): NADH dehydrogenase [ubiquinone] 1 beta subcomplex subunit 6 [K03962]
  NDUFB7 (102519500): NADH dehydrogenase [ubiquinone] 1 beta subcomplex subunit 7 [K03963]
  NDUFB8 (102507693): NADH dehydrogenase [ubiquinone] 1 beta subcomplex subunit 8, mitochondrial [K03964]
  NDUFB9 (102518585): NADH dehydrogenase [ubiquinone] 1 beta subcomplex subunit 9 [K03965]
  NDUFB10 (102522078): NADH dehydrogenase [ubiquinone] 1 beta subcomplex subunit 10 [K03966]
  NDUFS1 (102505428): NADH-ubiquinone oxidoreductase 75 kDa subunit, mitochondrial [K03934; EC 7.1.1.2]
  NDUFS2 (102524292): NADH dehydrogenase [ubiquinone] iron-sulfur protein 2, mitochondrial [K03935; EC 7.1.1.2]
  NDUFS3 (102508476): NADH dehydrogenase [ubiquinone] iron-sulfur protein 3, mitochondrial [K03936; EC 7.1.1.2]
  NDUFS4 (102524104): NADH dehydrogenase [ubiquinone] iron-sulfur protein 4, mitochondrial isoform X1 [K03937]
  NDUFS5 (102522662): NADH dehydrogenase [ubiquinone] iron-sulfur protein 5 [K03938]
  NDUFS6 (102510949): NADH dehydrogenase [ubiquinone] iron-sulfur protein 6, mitochondrial [K03939]
  NDUFS7 (102522433): NADH dehydrogenase [ubiquinone] iron-sulfur protein 7, mitochondrial isoform X1 [K03940; EC 7.1.1.2]
  NDUFS8 (102520779): NADH dehydrogenase [ubiquinone] iron-sulfur protein 8, mitochondrial isoform X2 [K03941; EC 7.1.1.2]
  NDUFC1 (102522956): NADH dehydrogenase [ubiquinone] 1 subunit C1, mitochondrial [K03967]
  NDUFC2 (102517243): NADH dehydrogenase [ubiquinone] 1 subunit C2 [K03968]
  SDHA (102523856): LOW QUALITY PROTEIN: succinate dehydrogenase [ubiquinone] flavoprotein subunit, mitochondrial [K00234; EC 1.3.5.1]
  SDHB (102524547): succinate dehydrogenase [ubiquinone] iron-sulfur subunit, mitochondrial [K00235; EC 1.3.5.1]
  SDHC (102506175): succinate dehydrogenase cytochrome b560 subunit, mitochondrial isoform X1 [K00236]
  SDHD (102521513): succinate dehydrogenase [ubiquinone] cytochrome b small subunit, mitochondrial [K00237]
  102517471: cytochrome b-c1 complex subunit Rieske, mitochondrial isoform X1 [K00411; EC 7.1.1.8]
  CYTB (5326230): cytochrome b [K00412]
  102523866: ubiquinol-cytochrome c reductase cytochrome c1 subunit [K00413]
  102514495: cytochrome b-c1 complex subunit 1, mitochondrial [K00414]
  102515646: cytochrome b-c1 complex subunit 2, mitochondrial isoform X1 [K00415]
  102504726: ubiquinol-cytochrome c reductase subunit 6 [K00416]
  102511190: ubiquinol-cytochrome c reductase subunit 7 [K00417]
  102520672: ubiquinol-cytochrome c reductase subunit 8 [K00418]
  102514673: ubiquinol-cytochrome c reductase subunit 8 [K00418]
  102522632: ubiquinol-cytochrome c reductase subunit 8 [K00418]
  102523993: ubiquinol-cytochrome c reductase subunit 9 [K00419]
  102505913: ubiquinol-cytochrome c reductase subunit 10 [K00420]
  COX3 (5326220): cytochrome c oxidase subunit III [K02262]
  COX1 (5326222): cytochrome c oxidase subunit I [K02256; EC 7.1.1.9]
  COX2 (5326224): cytochrome c oxidase subunit II [K02261]
  102504739: cytochrome c oxidase subunit 4 [K02263]
  102506135: cytochrome c oxidase subunit 4 [K02263]
  102514933: cytochrome c oxidase subunit 4 [K02263]
  102506544: cytochrome c oxidase subunit 5a [K02264]
  102524231: cytochrome c oxidase subunit 5b [K02265]
  102515110: cytochrome c oxidase subunit 5b [K02265]
  102517088: cytochrome c oxidase subunit 6a [K02266]
  102512681: cytochrome c oxidase subunit 6a [K02266]
  102511501: cytochrome c oxidase subunit 6a [K02266]
  102506051: cytochrome c oxidase subunit 6b [K02267]
  116666021: cytochrome c oxidase subunit 6b [K02267]
  102514870: cytochrome c oxidase subunit 6c [K02268]
  COX7A2L (102507060): cytochrome c oxidase subunit 7a [K02270]
  102509827: cytochrome c oxidase subunit 7a [K02270]
  102511089: cytochrome c oxidase subunit 7a [K02270]
  102509421: cytochrome c oxidase subunit 7b [K02271]
  102506447: cytochrome c oxidase subunit 7b [K02271]
  116662174: cytochrome c oxidase subunit 7c [K02272]
  116666513: cytochrome c oxidase subunit 8 [K02273]
  ATP5F1A (102514229): ATP synthase subunit alpha, mitochondrial [K02132]
  ATP5F1B (102513074): ATP synthase subunit beta, mitochondrial [K02133; EC 7.1.2.2]
  ATP5F1C (102505103): ATP synthase subunit gamma, mitochondrial isoform X1 [K02136]
  ATP5F1D (102517399): ATP synthase subunit delta, mitochondrial [K02134]
  ATP5F1E (116657863): ATP synthase subunit epsilon, mitochondrial [K02135]
  ATP6 (5326225): ATP synthase F0 subunit 6 [K02126]
  ATP5PB (102515424): ATP synthase F(0) complex subunit B1, mitochondrial [K02127]
  ATP5MC3 (102512235): ATP synthase F(0) complex subunit C3, mitochondrial [K02128]
  ATP5MC1 (102512003): ATP synthase F(0) complex subunit C1, mitochondrial [K02128]
  ATP5MC2 (102508921): ATP synthase F(0) complex subunit C2, mitochondrial [K02128]
  ATP5PD (102518323): ATP synthase subunit d, mitochondrial [K02138]
  ATP5PO (102515952): LOW QUALITY PROTEIN: ATP synthase subunit O, mitochondrial [K02137]
  102507559: F-type H+-transporting ATPase subunit O [K02137]
  ATP5PF (102506489): ATP synthase-coupling factor 6, mitochondrial [K02131]
  ATP8 (5326223): ATP synthase F0 subunit 8 [K02125]
  VDAC1 (102518825): voltage-dependent anion-selective channel protein 1 [K05862]
  116669325: voltage-dependent anion channel protein 1 [K05862]
  TOMM40 (102507566): mitochondrial import receptor subunit TOM40 homolog [K11518]
  TOMM40L (102504032): mitochondrial import receptor subunit TOM40B [K11518]
  MCU (102507581): calcium uniporter protein, mitochondrial isoform X1 [K20858]
  PINK1 (102521586): serine/threonine-protein kinase PINK1, mitochondrial isoform X1 [K05688; EC 2.7.11.1]
  PRKN (102508809): E3 ubiquitin-protein ligase parkin isoform X1 [K04556; EC 2.3.2.31]
  OPTN (102505918): optineurin isoform X1 [K19946]
  SQSTM1 (102519914): sequestosome-1 [K14381]
  MAP1LC3B (102509665): microtubule-associated proteins 1A/1B light chain 3B [K10435]
  MAP1LC3A (102505462): microtubule-associated proteins 1A/1B light chain 3A [K10435]
  TBK1 (102514948): serine/threonine-protein kinase TBK1 isoform X1 [K05410; EC 2.7.11.10]
  TANK (102517502): TRAF family member-associated NF-kappa-B activator isoform X3 [K12650]
  WDR41 (102521985): WD repeat-containing protein 41 [K23610]
  SMCR8 (102506594): LOW QUALITY PROTEIN: guanine nucleotide exchange protein SMCR8 [K23611]
  C9orf72 (102509537): guanine nucleotide exchange C9orf72 homolog [K23609]
  RAB8A (102517974): ras-related protein Rab-8A [K07901]
  RAB39B (102513155): ras-related protein Rab-39B [K07925]
  RAB1A (102509266): ras-related protein Rab-1A [K07874]
  MTOR (102510836): serine/threonine-protein kinase mTOR isoform X1 [K07203; EC 2.7.11.1]
  ULK1 (102508563): serine/threonine-protein kinase ULK1 isoform X1 [K21357; EC 2.7.11.1]
  ULK2 (102516695): serine/threonine-protein kinase ULK2 isoform X1 [K08269; EC 2.7.11.1]
  ATG101 (102509718): autophagy-related protein 101 isoform X2 [K19730]
  ATG13 (102513895): autophagy-related protein 13 isoform X1 [K08331]
  RB1CC1 (102518316): RB1-inducible coiled-coil protein 1 isoform X1 [K17589]
  AMBRA1 (102512599): activating molecule in BECN1-regulated autophagy protein 1 isoform X1 [K17985]
  BECN1 (102515881): beclin-1 isoform X3 [K08334]
  BECN2 (102517297): beclin-2 [K08334]
  PIK3R4 (102508821): phosphoinositide 3-kinase regulatory subunit 4 [K08333; EC 2.7.11.1]
  ATG14 (102522384): beclin 1-associated autophagy-related key regulator isoform X1 [K17889]
  NRBF2 (102515126): nuclear receptor-binding factor 2 isoform X1 [K21246]
  PIK3C3 (102503733): phosphatidylinositol 3-kinase catalytic subunit type 3 [K00914; EC 2.7.1.137]
  ATG2B (102524532): LOW QUALITY PROTEIN: autophagy-related protein 2 homolog B [K17906]
  ATG2A (102521302): autophagy-related protein 2 homolog A isoform X1 [K17906]
  WIPI2 (102515887): LOW QUALITY PROTEIN: WD repeat domain phosphoinositide-interacting protein 2 [K17908]
  WIPI1 (102503459): WD repeat domain phosphoinositide-interacting protein 1 isoform X1 [K17908]
  ALS2 (102506577): alsin isoform X1 [K04575]
  RAB5A (102515139): ras-related protein Rab-5A [K07887]
  RAC1 (102516893): ras-related C3 botulinum toxin substrate 1 isoform X1 [K04392]
  CHMP2B (102510627): charged multivesicular body protein 2b [K12192]
  FIG4 (102510940): polyphosphoinositide phosphatase [K22913; EC 3.1.3.-]
  102503712: spatacsin isoform X1 [K19026]
  PPP3CB (102513924): serine/threonine-protein phosphatase 2B catalytic subunit beta isoform isoform X1 [K04348; EC 3.1.3.16]
  PPP3CC (102515660): serine/threonine-protein phosphatase 2B catalytic subunit gamma isoform isoform X1 [K04348; EC 3.1.3.16]
  PPP3CA (102505131): serine/threonine-protein phosphatase 2B catalytic subunit alpha isoform isoform X1 [K04348; EC 3.1.3.16]
  PPP3R2 (106729683): calcineurin subunit B type 2 [K06268]
  PPP3R1 (116669020): calcineurin subunit B type 1 [K06268]
  UBQLN4 (102520314): ubiquilin-4 isoform X1 [K04523]
  UBQLN1 (102510376): ubiquilin-1 isoform X1 [K04523]
  UBQLN3 (102505540): ubiquilin-3 [K04523]
  UBQLN2 (102519942): ubiquilin-2 [K04523]
  VCP (102508944): transitional endoplasmic reticulum ATPase [K13525]
  DERL1 (102522634): derlin-1 isoform X1 [K11519]
  PSMA6 (102516292): proteasome subunit alpha type-6 [K02730; EC 3.4.25.1]
  PSMA2 (102505753): proteasome subunit alpha type-2 [K02726; EC 3.4.25.1]
  PSMA4 (102517648): proteasome subunit alpha type-4 [K02728; EC 3.4.25.1]
  PSMA7 (102504963): proteasome subunit alpha type-7 isoform X1 [K02731; EC 3.4.25.1]
  PSMA8 (102506822): proteasome subunit alpha-type 8 [K02731; EC 3.4.25.1]
  PSMA5 (102523817): proteasome subunit alpha type-5 isoform X1 [K02729; EC 3.4.25.1]
  PSMA1 (102521944): proteasome subunit alpha type-1 [K02725; EC 3.4.25.1]
  102513698: LOW QUALITY PROTEIN: proteasome subunit alpha type-1-like [K02725; EC 3.4.25.1]
  PSMA3 (102509508): proteasome subunit alpha type-3 [K02727; EC 3.4.25.1]
  PSMB6 (102521312): proteasome subunit beta type-6 isoform X1 [K02738; EC 3.4.25.1]
  PSMB7 (102518943): proteasome subunit beta type-7 isoform X1 [K02739; EC 3.4.25.1]
  PSMB3 (102504556): proteasome subunit beta type-3 [K02735; EC 3.4.25.1]
  PSMB2 (102512214): proteasome subunit beta type-2 [K02734; EC 3.4.25.1]
  PSMB5 (102517423): proteasome subunit beta type-5 [K02737; EC 3.4.25.1]
  PSMB1 (102523305): proteasome subunit beta type-1 [K02732; EC 3.4.25.1]
  PSMB4 (102519021): proteasome subunit beta type-4 [K02736; EC 3.4.25.1]
  PSMC2 (102513574): 26S proteasome regulatory subunit 7 [K03061]
  PSMC1 (102519658): 26S proteasome regulatory subunit 4 [K03062]
  PSMC4 (102504898): 26S proteasome regulatory subunit 6B [K03063]
  PSMC6 (102508776): 26S proteasome regulatory subunit 10B isoform X1 [K03064]
  PSMC3 (102506679): 26S proteasome regulatory subunit 6A isoform X1 [K03065]
  PSMC5 (102517432): 26S proteasome regulatory subunit 8 isoform X1 [K03066]
  PSMD2 (116656643): 26S proteasome non-ATPase regulatory subunit 2 [K03028]
  PSMD1 (102520605): 26S proteasome non-ATPase regulatory subunit 1 isoform X1 [K03032]
  PSMD3 (102516065): 26S proteasome non-ATPase regulatory subunit 3 [K03033]
  PSMD9 (102523988): 26S proteasome non-ATPase regulatory subunit 9 isoform X2 [K06693]
  PSMD12 (102521709): 26S proteasome non-ATPase regulatory subunit 12 [K03035]
  PSMD11 (102513989): 26S proteasome non-ATPase regulatory subunit 11 [K03036]
  PSMD6 (102510119): 26S proteasome non-ATPase regulatory subunit 6 [K03037]
  PSMD7 (102513652): 26S proteasome non-ATPase regulatory subunit 7 [K03038]
  PSMD13 (102509607): 26S proteasome non-ATPase regulatory subunit 13 isoform X2 [K03039]
  PSMD4 (102516967): 26S proteasome non-ATPase regulatory subunit 4 isoform X2 [K03029]
  PSMD14 (102517910): 26S proteasome non-ATPase regulatory subunit 14 [K03030]
  PSMD8 (102515414): 26S proteasome non-ATPase regulatory subunit 8 [K03031]
  102517207: LOW QUALITY PROTEIN: 26S proteasome non-ATPase regulatory subunit 8-like [K03031]
  ADRM1 (102504204): proteasomal ubiquitin receptor ADRM1 isoform X1 [K06691]
  SEM1 (102517349): 26S proteasome complex subunit SEM1 [K10881]
  HDAC6 (102507599): histone deacetylase 6 isoform X1 [K11407; EC 3.5.1.98]
  TARDBP (102510362): TAR DNA-binding protein 43 [K23600]
  FUS (102513734): RNA-binding protein FUS isoform X1 [K13098]
  HNRNPA1 (102513343): heterogeneous nuclear ribonucleoprotein A1 isoform X1 [K12741]
  HNRNPA3 (102508147): heterogeneous nuclear ribonucleoprotein A3 isoform X1 [K12741]
  HNRNPA2B1 (102504126): heterogeneous nuclear ribonucleoproteins A2/B1 isoform X2 [K13158]
  102510499: heterogeneous nuclear ribonucleoproteins A2/B1 [K13158]
  102522398: LOW QUALITY PROTEIN: polyadenylate-binding protein, cytoplasmic and nuclear [K13158]
  ATXN2 (102510277): ataxin-2 isoform X1 [K23625]
  ATXN2L (102511383): ataxin-2-like protein isoform X1 [K23625]
  MATR3 (102520593): matrin-3 isoform X1 [K13213]
  ANG (102507917): angiogenin [K16631; EC 3.1.27.-]
  NCBP1 (102512866): nuclear cap-binding protein subunit 1 isoform X1 [K12882]
  ALYREF (102507187): THO complex subunit 4 [K12881]
  SRSF3 (102509658): serine/arginine-rich splicing factor 3 [K12892]
  SRSF7 (102508268): serine/arginine-rich splicing factor 7 isoform X1 [K12896]
  102516338: LOW QUALITY PROTEIN: nuclear RNA export factor 3 [K14284]
  NXF1 (102522387): nuclear RNA export factor 1 [K14284]
  102514126: nuclear RNA export factor 2 [K14284]
  116662257: nuclear RNA export factor 3-like isoform X1 [K14284]
  NXT1 (102513088): NTF2-related export protein 1 [K14285]
  NXT2 (102512919): NTF2-related export protein 2 isoform X1 [K14285]
  GLE1 (102512769): nucleoporin GLE1 isoform X1 [K18723]
  TPR (102510769): LOW QUALITY PROTEIN: nucleoprotein TPR [K09291]
  NUP50 (102515214): nuclear pore complex protein Nup50 isoform X1 [K14295]
  NUP153 (102514624): nuclear pore complex protein Nup153 isoform X1 [K14296]
  NUP98 (102512605): nuclear pore complex protein Nup98-Nup96 isoform X1 [K14297]
  RAE1 (102512531): mRNA export factor [K14298]
  SEC13 (102512636): protein SEC13 homolog [K14004]
  SEH1L (102503848): nucleoporin SEH1 isoform X1 [K14299]
  NUP133 (102507172): nuclear pore complex protein Nup133 [K14300]
  NUP107 (102523774): nuclear pore complex protein Nup107 isoform X2 [K14301]
  NUP37 (102507882): nucleoporin Nup37 [K14302]
  NUP160 (102508723): nuclear pore complex protein Nup160 [K14303]
  NUP85 (102517427): nuclear pore complex protein Nup85 isoform X1 [K14304]
  NUP43 (102517390): nucleoporin Nup43 [K14305]
  NUP62 (102503784): LOW QUALITY PROTEIN: nuclear pore glycoprotein p62 [K14306]
  NUP62CL (102517887): nucleoporin-62 C-terminal-like protein [K14306]
  NUP58 (102506601): nucleoporin p58/p45 isoform X1 [K14307]
  NUP54 (102521801): nucleoporin p54 isoform X1 [K14308]
  NUP93 (102506943): nuclear pore complex protein Nup93 isoform X1 [K14309]
  NUP205 (102523676): nuclear pore complex protein Nup205 [K14310]
  NUP188 (102506384): nucleoporin NUP188 homolog isoform X1 [K14311]
  NUP155 (102504412): nuclear pore complex protein Nup155 [K14312]
  NUP35 (102515360): nucleoporin NUP35 [K14313]
  NUP210L (102517834): nuclear pore membrane glycoprotein 210-like [K14314]
  NUP210 (102507321): LOW QUALITY PROTEIN: nuclear pore membrane glycoprotein 210 [K14314]
  NDC1 (102519228): nucleoporin NDC1 isoform X1 [K14315]
  102505938: LOW QUALITY PROTEIN: nuclear envelope pore membrane protein POM 121C-like [K14316]
  102511555: nuclear envelope pore membrane protein POM 121C [K14316]
  POM121L2 (102519934): POM121-like protein 2 [K14316]
  NUP214 (102520268): nuclear pore complex protein Nup214 isoform X2 [K14317]
  NUP88 (102505164): nuclear pore complex protein Nup88 isoform X1 [K14318]
  102514604: E3 SUMO-protein ligase RanBP2 isoform X1 [K12172; EC 2.3.2.-]
  SETX (102522476): probable helicase senataxin [K10706; EC 5.6.2.5, 5.6.2.3]
  CHCHD10 (106728716): coiled-coil-helix-coiled-coil-helix domain-containing protein 10, mitochondrial [K22759]
  HSPA5 (102515954): endoplasmic reticulum chaperone BiP [K09490; EC 5.6.1.10]
  VAPB (102511320): vesicle-associated membrane protein-associated protein B/C [K10707]
  ATF6 (102515280): cyclic AMP-dependent transcription factor ATF-6 alpha [K09054]
  DDIT3 (102517621): DNA damage-inducible transcript 3 protein [K04452]
  ERN1 (102518977): serine/threonine-protein kinase/endoribonuclease IRE1 isoform X1 [K08852; EC 2.7.11.1, 3.1.26.-]
  XBP1 (102510269): LOW QUALITY PROTEIN: X-box-binding protein 1 [K09027]
  TRAF2 (102511649): TNF receptor-associated factor 2 isoform X1 [K03173; EC 2.3.2.27]
  MAP3K5 (102522243): mitogen-activated protein kinase kinase kinase 5 isoform X1 [K04426; EC 2.7.11.25]
  EIF2AK3 (102523410): eukaryotic translation initiation factor 2-alpha kinase 3 isoform X1 [K08860; EC 2.7.11.1]
  EIF2S1 (102518617): eukaryotic translation initiation factor 2 subunit 1 [K03237]
  ATF4 (102508076): cyclic AMP-dependent transcription factor ATF-4 [K04374]
  ITPR3 (102524078): inositol 1,4,5-trisphosphate receptor type 3 isoform X1 [K04960]
  SIGMAR1 (102523406): sigma non-opioid intracellular receptor 1 isoform X1 [K20719]
  TNF (102510424): tumor necrosis factor [K03156]
  TNFRSF1A (102508884): tumor necrosis factor receptor superfamily member 1A isoform X1 [K03158]
  TNFRSF1B (102507931): tumor necrosis factor receptor superfamily member 1B isoform X1 [K05141]
  DAXX (102503654): death domain-associated protein 6 [K02308]
  MAP2K3 (102523780): dual specificity mitogen-activated protein kinase kinase 3 isoform X1 [K04432; EC 2.7.12.2]
  MAP2K6 (102519784): dual specificity mitogen-activated protein kinase kinase 6 [K04433; EC 2.7.12.2]
  MAPK12 (102516847): mitogen-activated protein kinase 12 isoform X1 [K04441; EC 2.7.11.24]
  MAPK11 (102519781): mitogen-activated protein kinase 11 [K04441; EC 2.7.11.24]
  MAPK13 (102511298): mitogen-activated protein kinase 13 isoform X1 [K04441; EC 2.7.11.24]
  MAPK14 (102511078): mitogen-activated protein kinase 14 isoform X1 [K04441; EC 2.7.11.24]
  NOS1 (102508946): nitric oxide synthase, brain isoform X1 [K13240; EC 1.14.13.39]
  CCS (102504999): copper chaperone for superoxide dismutase [K04569]
  GPX2 (102523217): glutathione peroxidase 2 [K00432; EC 1.11.1.9]
  GPX3 (102509450): glutathione peroxidase 3 [K00432; EC 1.11.1.9]
  GPX1 (102508398): glutathione peroxidase 1 [K00432; EC 1.11.1.9]
  GPX7 (102515413): glutathione peroxidase 7 [K00432; EC 1.11.1.9]
  GPX8 (102505123): probable glutathione peroxidase 8 isoform X1 [K00432; EC 1.11.1.9]
  GPX6 (102517670): glutathione peroxidase 6 isoform X1 [K00432; EC 1.11.1.9]
  102517908: epididymal secretory glutathione peroxidase isoform X1 [K00432; EC 1.11.1.9]
  CAT (102524165): catalase [K03781; EC 1.11.1.6]
  PRPH (102523724): peripherin isoform X1 [K07607]
  NEFL (102513324): neurofilament light polypeptide [K04572]
  NEFM (102513071): neurofilament medium polypeptide isoform X1 [K04573]
  NEFH (102505093): neurofilament heavy polypeptide isoform X1 [K04574]
  PFN1 (102512763): LOW QUALITY PROTEIN: profilin-1 [K05759]
  PFN3 (102510311): profilin-3 [K05759]
  102524451: uncharacterized protein LOC102524451 [K05759]
  PFN4 (102515046): profilin-4 [K05759]
  PFN2 (102508943): profilin-2 isoform X1 [K05759]
  ACTB (102514032): actin, cytoplasmic 1 [K05692]
  102509393: actin, cytoplasmic 1 [K05692]
  102516333: LOW QUALITY PROTEIN: actin, clone 302 [K05692]
  116660822: actin, cytoplasmic 1-like isoform X1 [K05692]
  ACTG1 (102519581): actin, cytoplasmic 2 [K05692]
  ANXA7 (102513281): annexin A7 isoform X3 [K17095]
  ANXA11 (102508258): annexin A11 [K17095]
  KIF5A (102518661): kinesin heavy chain isoform X3 [K10396; EC 5.6.1.3]
  KIF5B (102517013): kinesin-1 heavy chain isoform X1 [K10396; EC 5.6.1.3]
  KIF5C (102519328): kinesin heavy chain [K10396; EC 5.6.1.3]
  KLC2 (102510359): kinesin light chain 2 isoform X1 [K10407]
  KLC1 (102511669): kinesin light chain 1 isoform X1 [K10407]
  KLC3 (102523618): kinesin light chain 3 isoform X3 [K10407]
  KLC4 (102509206): kinesin light chain 4 isoform X1 [K10407]
  102522963: tubulin alpha-1B chain [K07374]
  TUBA1A (102523472): tubulin alpha-1A chain [K07374]
  102515991: tubulin alpha-1C chain [K07374]
  TUBA8 (102521054): tubulin alpha-8 chain isoform X1 [K07374]
  TUBA4A (102522237): tubulin alpha-4A chain [K07374]
  102512533: LOW QUALITY PROTEIN: tubulin alpha-1D chain [K07374]
  102508381: tubulin alpha chain [K07374]
  102505604: LOW QUALITY PROTEIN: tubulin alpha-1A chain [K07374]
  TUBAL3 (102518229): tubulin alpha chain-like 3 [K07374]
  102505031: tubulin alpha-3 chain [K07374]
  TUBB3 (102511248): tubulin beta-3 chain [K07375]
  TUBB2A (102514505): LOW QUALITY PROTEIN: tubulin beta-2A chain [K07375]
  102514940: LOW QUALITY PROTEIN: tubulin beta-2B chain [K07375]
  TUBB1 (102514277): tubulin beta-1 chain [K07375]
  TUBB4A (102522960): tubulin beta-4A chain [K07375]
  TUBB4B (102511603): LOW QUALITY PROTEIN: tubulin beta-4B chain [K07375]
  TUBB6 (102523678): tubulin beta-6 chain [K07375]
  TUBB (102506772): tubulin beta chain isoform X2 [K07375]
  DCTN1 (102505844): dynactin subunit 1 isoform X1 [K04648]
  DCTN2 (102518272): dynactin subunit 2 isoform X1 [K10424]
  DCTN3 (102522650): dynactin subunit 3 [K10425]
  DCTN4 (102510178): dynactin subunit 4 [K10426]
  DCTN5 (102512500): dynactin subunit 5 [K10427]
  DCTN6 (102519298): dynactin subunit 6 [K10428]
  ACTR1B (102523981): beta-centractin isoform X1 [K16575]
  ACTR1A (102517533): alpha-centractin [K16575]
  ACTR10 (102509264): actin-related protein 10 isoform X1 [K16576]
  HAP1 (102518988): huntingtin-associated protein 1 isoform X1 [K04647]
  DNAH7 (102518700): dynein heavy chain 7, axonemal [K10408]
  DNAH5 (102509803): LOW QUALITY PROTEIN: dynein heavy chain 5, axonemal [K10408]
  DNAH6 (102507171): dynein heavy chain 6, axonemal [K10408]
  DNAH9 (102513082): LOW QUALITY PROTEIN: dynein heavy chain 9, axonemal [K10408]
  DNAH12 (102516457): dynein heavy chain 12, axonemal [K10408]
  DNAH8 (102518470): LOW QUALITY PROTEIN: dynein heavy chain 8, axonemal [K10408]
  DNAH10 (102520086): dynein heavy chain 10, axonemal [K10408]
  DNAH17 (102513136): LOW QUALITY PROTEIN: dynein heavy chain 17, axonemal [K10408]
  DNAH14 (102511164): dynein heavy chain 14, axonemal [K10408]
  DNAH2 (102508411): dynein heavy chain 2, axonemal [K10408]
  DNAH3 (102506868): LOW QUALITY PROTEIN: dynein heavy chain 3, axonemal [K10408]
  DNAH1 (102514536): dynein heavy chain 1, axonemal isoform X1 [K10408]
  DNAH11 (102518110): LOW QUALITY PROTEIN: dynein heavy chain 11, axonemal [K10408]
  DNALI1 (102518938): axonemal dynein light intermediate polypeptide 1 [K10410]
  DNAI1 (102521975): LOW QUALITY PROTEIN: dynein intermediate chain 1, axonemal [K10409]
  DNAI2 (102514425): dynein intermediate chain 2, axonemal isoform X1 [K11143]
  DNAL1 (102504852): dynein light chain 1, axonemal [K10411]
  DNAL4 (102509708): dynein light chain 4, axonemal isoform X1 [K10412]
  SLC1A2 (102522035): excitatory amino acid transporter 2 isoform X1 [K05613]
  NOS2 (102518523): nitric oxide synthase, inducible isoform X1 [K13241; EC 1.14.13.39]
  GRIA1 (102513727): glutamate receptor 1 isoform X1 [K05197]
  GRIA2 (102509459): LOW QUALITY PROTEIN: glutamate receptor 2 [K05198]
  GRIN1 (102506181): glutamate receptor ionotropic, NMDA 1 isoform X1 [K05208]
  GRIN2A (102503788): glutamate receptor ionotropic, NMDA 2A [K05209]
  GRIN2B (102517500): glutamate receptor ionotropic, NMDA 2B [K05210]
  GRIN2C (102516268): glutamate receptor ionotropic, NMDA 2C isoform X1 [K05211]
  GRIN2D (102522985): glutamate receptor ionotropic, NMDA 2D isoform X1 [K05212]
  NRG1 (102510288): pro-neuregulin-1, membrane-bound isoform isoform X5 [K05455]
  NRG2 (102510636): pro-neuregulin-2, membrane-bound isoform isoform X1 [K05456]
  NRG3 (102514418): pro-neuregulin-3, membrane-bound isoform isoform X1 [K05457]
  NRG4 (102522168): pro-neuregulin-4, membrane-bound isoform isoform X1 [K05458]
  ERBB4 (102522654): receptor tyrosine-protein kinase erbB-4 isoform X1 [K05085; EC 2.7.10.1]

Compounds on the reference map, across all species:
H2O; ADP; L-Glutamate; Hydrogen peroxide; DNA; RNA; L-Arginine; Copper; Calcium cation; Nitric oxide; Superoxide; 1-Phosphatidyl-1D-myo-inositol 3-phosphate; Hydroxyl radical; Peroxynitrite

This pathway is Amyotrophic lateral sclerosis - Camelus ferus (Wild Bactrian camel).
KEGG pathway cfr05014
Class: Human Diseases > Neurodegenerative disease

Amyotrophic lateral sclerosis (ALS) is a neurodegenerative disorder characterized by a progressive degeneration of motor neurons in the brain and spinal cord. In 90% of patients, ALS is sporadic, with no clear genetic linkage. On the other hand, the remaining 10% of cases show familial inheritance, with mutations in SOD1, TDP43(TARDBP), FUS, or C9orf72 genes being the most frequent causes. In spite of such difference, familial ALS and sporadic ALS have similarities in their pathological features. Proposed disease mechanisms contributing to motor neuron degeneration in ALS are: impaired proteostasis, aberrant RNA processing, mitochondrial disfunction and oxidative stress, microglia activation, and axonal dysfunction.

Related pathways:
  Oxidative phosphorylation; Nucleocytoplasmic transport; Proteasome; MAPK signaling pathway; ErbB signaling pathway; Calcium signaling pathway; p53 signaling pathway; Mitophagy - animal; Autophagy - animal; Protein processing in endoplasmic reticulum; Apoptosis; Glutamatergic synapse; Regulation of actin cytoskeleton
